EMBL GEMs Corynebacterium humireducens NBRC 106098 DSM 45392: Carbohydrates and related molecules
Organism: Corynebacterium humireducens NBRC 106098 DSM 45392
3 reactions and 1 gene.
The model file names no subsystems; reactions are grouped by the subsystem or pathway that their identifiers have in BiGG, VMH, KEGG or MetaCyc, so a group may be only a fragment of its pathway.

reaction | equation | compartment | EC | gene rule | PMID
ALDD3: Aldehyde dehydrogenase  propanal  NAD | H2O + NAD+ + Propanal -> 2 H+ + NADH + Propionate (n-C3:0) | cytosol | - | WP_040086530.1 | -
FORAMD | H2O + Formamide -> Formate + Ammonium | cytosol | 3.5.1.49 | - | -
INSCR: Inositol catabolic reactions  lumped | ATP + 2-Inosose -> ADP + Dihydroxyacetone phosphate + 2 H+ + Malonate semialdehyde | cytosol | - | - | -